A KEGG organism pathway
Organism: Helianthus annuus (common sunflower) (Eukaryotes > Plants > Eudicots > Daisy family)
Derived from the reference map by orthology, which does not show that the pathway is active here.

[Reaction sequence 1]
1. D-Fructose 6-phosphate => D-Glucosamine 6-phosphate. L-Glutamine + D-Fructose 6-phosphate <=> L-Glutamate + D-Glucosamine 6-phosphate (R00768, EC 2.6.1.16). Catalysed by glutamine---fructose-6-phosphate transaminase (isomerizing): 110865572.
2. D-Glucosamine 6-phosphate => N-Acetyl-D-glucosamine 6-phosphate. Acetyl-CoA + D-Glucosamine 6-phosphate <=> CoA + N-Acetyl-D-glucosamine 6-phosphate (R02058, EC 2.3.1.4). Catalysed by glucosamine-phosphate N-acetyltransferase: 110866561, 110907885, 110928494.
3. N-Acetyl-D-glucosamine 6-phosphate <=> N-Acetyl-alpha-D-glucosamine 1-phosphate (R08193, EC 5.4.2.3). Catalysed by phosphoacetylglucosamine mutase: 110904573.
4. N-Acetyl-alpha-D-glucosamine 1-phosphate => UDP-N-acetyl-alpha-D-glucosamine. UTP + N-Acetyl-alpha-D-glucosamine 1-phosphate <=> Diphosphate + UDP-N-acetyl-alpha-D-glucosamine (R00416, EC 2.7.7.23). Catalysed by UDP-N-acetylglucosamine/UDP-N-acetylgalactosamine diphosphorylase: 110908912, 110911933.

[Reaction sequence 2]
1. alpha-D-Glucose => alpha-D-Glucose 6-phosphate. ATP + alpha-D-Glucose <=> ADP + alpha-D-Glucose 6-phosphate (R01786, EC 2.7.1.1). Catalysed by hexokinase: 110865964, 110886544, 110886932, 110893760, 110895490, 110898440, 110908738, 110924102, 110925045, 110935573.
2. alpha-D-Glucose 6-phosphate <=> D-Glucose 1-phosphate. D-Glucose 1-phosphate <=> alpha-D-Glucose 6-phosphate (R00959, EC 5.4.2.2). Catalysed by phosphoglucomutase: 110908878, 110915197, 110926316.
3. D-Glucose 1-phosphate <=> UDP-glucose. UTP + D-Glucose 1-phosphate <=> Diphosphate + UDP-glucose (R00289, EC 2.7.7.64, 2.7.7.9). Catalysed by UTP--glucose-1-phosphate uridylyltransferase: 110911839, 110915603, 110937310; UDP-sugar pyrophosphorylase: 110904244, 110927044.

[Reaction sequence 3]
1. UDP-glucose => UDP-glucuronate. UDP-glucose + H2O + 2 NAD+ <=> UDP-glucuronate + 2 NADH + 2 H+ (R00286, EC 1.1.1.22). Catalysed by UDPglucose 6-dehydrogenase: 110903910, 110911055, 110917291, 110921944, 110936167, 118480454, 118484944.
2. UDP-glucuronate => UDP-D-xylose. UDP-glucuronate <=> UDP-D-xylose + CO2 (R01384, EC 4.1.1.35). Catalysed by UDP-glucuronate decarboxylase: 110864235, 110872571, 110891211, 110895980, 110904397, 110913970, 110918996, 110925770, 110939859; UDP-apiose/xylose synthase: 110873856, 110891027, 110898069, 110926916.
3. UDP-D-xylose <=> UDP-L-arabinose. UDP-L-arabinose <=> UDP-D-xylose (R01473, EC 5.1.3.5). Catalysed by UDP-arabinose 4-epimerase: 110863908, 110918468, 110920876, 110937460.

[Reaction sequence 4]
1. D-Mannose => D-Mannose 6-phosphate. ATP + D-Mannose <=> ADP + D-Mannose 6-phosphate (R01326, EC 2.7.1.1). Catalysed by hexokinase: 110865964, 110886544, 110886932, 110893760, 110895490, 110898440, 110908738, 110924102, 110925045, 110935573.
2. D-Mannose 6-phosphate <=> D-Mannose 1-phosphate (R01818, EC 5.4.2.8). Catalysed by phosphomannomutase: 110864768, 110937672.
3. D-Mannose 1-phosphate <=> GDP-mannose. GTP + D-Mannose 1-phosphate <=> Diphosphate + GDP-mannose (R00885, EC 2.7.7.13). Catalysed by mannose-1-phosphate guanylyltransferase: 110868868, 110877712, 110879258, 110879772, 110886497, 110913000, 110935880.

[Reaction sequence 5]
1. L-Arabinose => beta-L-Arabinose 1-phosphate. ATP + L-Arabinose <=> ADP + beta-L-Arabinose 1-phosphate (R01754, EC 2.7.1.46). Catalysed by L-arabinokinase: 110925875.
2. beta-L-Arabinose 1-phosphate <=> UDP-L-arabinose. UTP + beta-L-Arabinose 1-phosphate <=> Diphosphate + UDP-L-arabinose (R03077, EC 2.7.7.64). Catalysed by UDP-sugar pyrophosphorylase: 110904244, 110927044.

[Reaction sequence 6]
1. myo-Inositol => D-Glucuronate. myo-Inositol + Oxygen <=> D-Glucuronate + H2O (R01184, EC 1.13.99.1). Catalysed by inositol oxygenase: 110864941, 110899790, 110936771, 110936772.
2. D-Glucuronate => D-Glucuronate 1-phosphate. ATP + D-Glucuronate <=> ADP + D-Glucuronate 1-phosphate (R01476, EC 2.7.1.43). Catalysed by glucuronokinase: 110921215, 110922084.
3. D-Glucuronate 1-phosphate <=> UDP-glucuronate. UTP + D-Glucuronate 1-phosphate <=> Diphosphate + UDP-glucuronate (R01381, EC 2.7.7.64). Catalysed by UDP-sugar pyrophosphorylase: 110904244, 110927044.

[Reaction sequence 7]
1. L-Fucose => L-Fucose 1-phosphate. ATP + L-Fucose <=> ADP + L-Fucose 1-phosphate (R03161, EC 2.7.1.52). Catalysed by fucokinase / fucose-1-phosphate guanylyltransferase: 110937555.
2. L-Fucose 1-phosphate <=> GDP-L-fucose. GTP + L-Fucose 1-phosphate <=> Diphosphate + GDP-L-fucose (R01951, EC 2.7.7.30). Catalysed by fucokinase / fucose-1-phosphate guanylyltransferase: 110937555.

[Further reactions]
  N-Acetyl-alpha-D-galactosamine 1-phosphate <=> UDP-N-acetyl-D-galactosamine. UTP + N-Acetyl-alpha-D-galactosamine 1-phosphate <=> Diphosphate + UDP-N-acetyl-D-galactosamine (R10183, EC 2.7.7.83). Catalysed by UDP-N-acetylglucosamine/UDP-N-acetylgalactosamine diphosphorylase: 110908912, 110911933.
  N-Acetyl-D-glucosamine => N-Acetyl-D-glucosamine 6-phosphate. ATP + N-Acetyl-D-glucosamine <=> ADP + N-Acetyl-D-glucosamine 6-phosphate (R01201, EC 2.7.1.59). Catalysed by N-acetylglucosamine kinase: 110878631, 110908388, 110937093.
  D-Fructose 6-phosphate <=> D-Mannose 6-phosphate. D-Mannose 6-phosphate <=> D-Fructose 6-phosphate (R00772, EC 5.3.1.8). Catalysed by mannose-6-phosphate isomerase: 110889802, 110895391, 110910896.
  alpha-D-Galactose 1-phosphate <=> UDP-alpha-D-galactose. UDP-glucose + alpha-D-Galactose 1-phosphate <=> D-Glucose 1-phosphate + UDP-alpha-D-galactose (R00955, EC 2.7.7.12). Catalysed by UDPglucose--hexose-1-phosphate uridylyltransferase: 110879208.
  UDP-glucuronate <=> UDP-D-galacturonate (R01385, EC 5.1.3.6). Catalysed by UDP-glucuronate 4-epimerase: 110900281, 110902246, 110908559, 110915639, 110917666, 110920258, 110920853, 110927277, 110928921, 110931105, 110940374, 118482729.
  UDP-glucose <=> UDP-alpha-D-galactose (R00291, EC 5.1.3.2). Catalysed by UDP-glucose 4-epimerase: 110864375, 110867970, 110886822, 110893782, 110899509, 110921030, 110930237.
  Chitin => N-Acetyl-D-glucosamine. Chitin + H2O <=> N-Acetyl-D-glucosamine + Chitin (R01206, EC 3.2.1.14). Catalysed by chitinase: 110878180, 110880776, 110885786, 110885787, 110886260, 110899826, 110899828, 110905146, 110908406, 110908407, 110923115, 110928734, 110931013, 110932015, 110932647, 110932648, 110934488, 110934907, 110934909, 110934910, 110934911, 110936909, 110936912, 110936914, 110940570, 110940571, 110940573, 110940574, 110944314; basic endochitinase B: 110880245, 110880246, 110880248, 110881270.
  D-Glucosamine => D-Glucosamine 6-phosphate. ATP + D-Glucosamine <=> ADP + D-Glucosamine 6-phosphate (R01961, EC 2.7.1.1). Catalysed by hexokinase: 110865964, 110886544, 110886932, 110893760, 110895490, 110898440, 110908738, 110924102, 110925045, 110935573.
  Chitin => Chitobiose. Chitin + H2O <=> Chitobiose + Chitin (R02334, EC 3.2.1.14). Catalysed by chitinase: 110878180, 110880776, 110885786, 110885787, 110886260, 110899826, 110899828, 110905146, 110908406, 110908407, 110923115, 110928734, 110931013, 110932015, 110932647, 110932648, 110934488, 110934907, 110934909, 110934910, 110934911, 110936909, 110936912, 110936914, 110940570, 110940571, 110940573, 110940574, 110944314; basic endochitinase B: 110880245, 110880246, 110880248, 110881270.
  Chitobiose => N-Acetyl-D-glucosamine. Chitobiose + H2O <=> 2 N-Acetyl-D-glucosamine (R00022, EC 3.2.1.52). Catalysed by hexosaminidase: 110877758, 110889829, 110904502, 110921753.
  alpha-D-Glucose 6-phosphate <=> beta-D-Fructose 6-phosphate (R02740, EC 5.3.1.9). Catalysed by glucose-6-phosphate isomerase: 110878007, 110879516.
  alpha-D-Glucose 6-phosphate <=> D-Fructose 6-phosphate (R13199, EC 5.3.1.9). Catalysed by glucose-6-phosphate isomerase: 110878007, 110879516.
  D-Glucose 1-phosphate <=> ADP-glucose. ATP + D-Glucose 1-phosphate <=> Diphosphate + ADP-glucose (R00948, EC 2.7.7.27). Catalysed by glucose-1-phosphate adenylyltransferase: 110889742, 110918170, 110918668, 110929336, 110929512, 110941458.
  UDP-glucose => UDP-6-sulfoquinovose. UDP-glucose + Sulfite <=> UDP-6-sulfoquinovose + H2O (R05775, EC 3.13.1.1). Catalysed by UDP-sulfoquinovose synthase: 110865087.
  UDP-glucuronate => UDP-apiose. UDP-glucuronate <=> UDP-apiose + CO2 (R01386). Catalysed by UDP-apiose/xylose synthase: 110873856, 110891027, 110898069, 110926916.
  UDP-D-xylose => 1,4-beta-D-Xylan. UDP-D-xylose + 1,4-beta-D-Xylan <=> UDP + 1,4-beta-D-Xylan (R03928, EC 2.4.2.24). Catalysed by 1,4-beta-D-xylan synthase: 110873876.
  1,4-beta-D-Xylan => D-Xylose. D-Xylose + 1,4-beta-D-Xylan <=> 1,4-beta-D-Xylan + H2O (R01433, EC 3.2.1.37). Catalysed by xylan 1,4-beta-xylosidase: 110865983, 110884954, 110884958, 110897579, 110921886.
  UDP-L-arabinose <=> UDP-L-arabinofuranose (R09009, EC 5.4.99.30). Catalysed by reversibly glycosylated polypeptide / UDP-arabinopyranose mutase: 110879173, 110879930, 110890013, 110899035, 110903134, 110915474, 110924034, 110924043, 110941871, 118488863.
  Arabinan => L-Arabinose. Arabinan + H2O <=> Arabinan + L-Arabinose (R01762, EC 3.2.1.55). Catalysed by alpha-L-arabinofuranosidase: 110885407, 110939706.
  GDP-mannose <=> GDP-L-galactose (R00889, EC 5.1.3.18). Catalysed by GDP-D-mannose 3', 5'-epimerase: 110900140, 110930994.
  GDP-mannose <=> GDP-L-gulose (R07672, EC 5.1.3.18). Catalysed by GDP-D-mannose 3', 5'-epimerase: 110900140, 110930994.
  alpha-D-Galactose 1-phosphate <=> UDP-alpha-D-galactose. UTP + alpha-D-Galactose 1-phosphate <=> Diphosphate + UDP-alpha-D-galactose (R00502, EC 2.7.7.64). Catalysed by UDP-sugar pyrophosphorylase: 110904244, 110927044.
  1-Phospho-alpha-D-galacturonate => D-Galacturonate. ATP + D-Galacturonate <=> ADP + 1-Phospho-alpha-D-galacturonate (R01980, EC 2.7.1.44). Catalysed by galacturonokinase: 110929015.
  UDP-D-galacturonate => Pectin. n UDP-D-galacturonate <=> n UDP + Pectin (R05191, EC 2.4.1.43). Catalysed by alpha-1,4-galacturonosyltransferase: 110868145, 110873641, 110879655, 110880479, 110884042, 110884419, 110894041, 110897644, 110900171, 110900246, 110900248, 110902237, 110908427, 110909988, 110917313, 110917621, 110918169, 110920603, 110922873, 110923443, 110926439, 110926905, 110936513, 110942064.
  D-Fructose => D-Fructose 6-phosphate. ATP + D-Fructose <=> ADP + D-Fructose 6-phosphate (R00760, EC 2.7.1.1, 2.7.1.4). Catalysed by hexokinase: 110865964, 110886544, 110886932, 110893760, 110895490, 110898440, 110908738, 110924102, 110925045, 110935573; fructokinase: 110869256, 110878574, 110879367, 110890802, 110908920, 110936326.
  alpha-D-Xylose 1-phosphate <=> UDP-D-xylose. UTP + alpha-D-Xylose 1-phosphate <=> Diphosphate + UDP-D-xylose (R01471, EC 2.7.7.64). Catalysed by UDP-sugar pyrophosphorylase: 110904244, 110927044.
  N-Acetyl-D-galactosamine => N-Acetyl-alpha-D-galactosamine 1-phosphate. N-Acetyl-D-galactosamine + ATP <=> N-Acetyl-alpha-D-galactosamine 1-phosphate + ADP (R08967, EC 2.7.1.157). Catalysed by N-acetylgalactosamine kinase: 110940986.

[Compounds on the reference map, across all species]
UDP-glucose; D-Glucose; UDP-N-acetyl-alpha-D-glucosamine; UDP-alpha-D-galactose; D-Fructose 6-phosphate; D-Fructose; GDP-mannose; D-Glucose 1-phosphate; N-Acetyl-D-glucosamine; D-Mannose; UDP-glucuronate; D-Xylose; UDP-D-xylose; D-Glucuronate; UDP-N-acetyl-D-galactosamine; D-Arabinose; L-Arabinose; alpha-D-Glucose; D-Mannose 6-phosphate; GDP-L-fucose; D-Glucosamine; D-Galacturonate; D-Glucosamine 6-phosphate; N-Acetyl-D-glucosamine 6-phosphate; GDP-glucose; alpha-D-Galactose 1-phosphate; Chitin; ADP-glucose; CDP-glucose; UDP-D-galacturonate; D-Mannose 1-phosphate; N-Acetyl-D-mannosamine; alpha-D-Glucose 6-phosphate; Pectin; Chitosan; dTDP-glucose; UDP-L-arabinose; GDP-D-mannuronate; alpha-D-Galactose; L-Fucose; UDP-N-acetylmuramate; N-Acetyl-D-galactosamine; UDP-N-acetyl-D-mannosamine; UDP-apiose; Chitobiose; D-Galactosamine; GDP-L-galactose; 1,4-beta-D-Xylan; Arabinan; N-Acetylmuramate; L-Fucose 1-phosphate; UDP-alpha-D-galactofuranose; alpha-D-Xylose 1-phosphate; beta-L-Arabinose 1-phosphate; 1-Phospho-alpha-D-galacturonate; N-Acetyl-D-mannosamine 6-phosphate; N-Acetyl-alpha-D-glucosamine 1-phosphate; UDP-N-acetyl-3-(1-carboxyvinyl)-D-glucosamine; D-Glucuronate 1-phosphate; D-Glucosaminide; alpha-D-Glucosamine 1-phosphate; N-Acetyl-D-galactosamine 6-phosphate; D-Galactosamine 6-phosphate; UDP-6-sulfoquinovose; GDP-L-gulose; alpha-D-Arabinopyranose 1-phosphate; N-Acetylmuramic acid 6-phosphate; GDP-D-arabinopyranose; N-Acetyl-alpha-D-galactosamine 1-phosphate; UDP-L-arabinofuranose; 1,6-Anhydro-N-acetyl-beta-muramate; N-Acetylmuramic acid alpha-1-phosphate; alpha-D-Galactosamine 1-phosphate

The pathway described above: Amino sugar and nucleotide sugar metabolism - Helianthus annuus (common sunflower)
KEGG pathway han00520
Class: Metabolism > Glycan biosynthesis and metabolism

[Modules complete in this genome]
  UDP-Glc biosynthesis, Glc => UDP-Glc (M00549)
  UDP-GlcNAc biosynthesis, eukaryotes, Fru-6P => UDP-GlcNAc (M00892)
  UDP-L-Ara biosynthesis, L-Ala => UDP-L-Ala (M00998)
  UDP-Xyl/L-Ara biosynthesis, UDP-Glc => UDP-Xyl => UDP-L-Ala (M00997)
  UDP-GlcA/GalA biosynthesis, UDP-Glc => UDP-GlcA => UDP-GalA (M00999)
  UDP-GlcA biosynthesis, myo-inositol => GlcA => UDP-GlcA (M00994)
  UDP-GlcNAc biosynthesis, GlcNAc => UDP-GlcNAc (M01003)
  GDP-Man biosynthesis, Man => GDP-Man (M01015)
  GDP-L-Fuc biosynthesis, L-Fuc => GDP-L-Fuc (M01001)
  GDP-Man biosynthesis, Fru-6P => GDP-Man (M01000)

[Related pathways]
  Glycolysis / Gluconeogenesis; Pentose and glucuronate interconversions; Fructose and mannose metabolism; Galactose metabolism; Ascorbate and aldarate metabolism; Starch and sucrose metabolism; N-Glycan biosynthesis; Lipopolysaccharide biosynthesis; Biosynthesis of various nucleotide sugars
